FAD biosynthesis in Pseudoramibacter porci

Class: Cofactor biosynthesis. Proteins placed by automatic annotation (unreviewed entries).

Sub-pathway: FAD from FMN
Step 1 of 1: FAD synthase (EC 2.7.7.2); riboflavin kinase (EC 2.7.1.26). Genes: FYJ52_06055 (A0A7X2T9X8)
  FMN + ATP + H(+) = FAD + diphosphate [RHEA:17237]
  riboflavin + ATP = FMN + ADP + H(+) [RHEA:14357]
